Adenosylcobalamin biosynthesis in Dokdonella immobilis

Class: Cofactor biosynthesis. Proteins placed by automatic annotation (unreviewed entries).

Sub-pathway: adenosylcobalamin from cob(II)yrinate a,c-diamide
Step 2 of 7: corrinoid adenosyltransferase (EC 2.5.1.17). Genes: SAMN05216289_10635 (A0A1I4WVA0)
  2 cob(II)yrinate a,c diamide + reduced [electron-transfer flavoprotein] + 2 ATP = 2 adenosylcob(III)yrinate a,c-diamide + 2 triphosphate + oxidized [electron-transfer flavoprotein] + 3 H(+) [RHEA:11528]
  2 cob(II)alamin + reduced [electron-transfer flavoprotein] + 2 ATP = 2 adenosylcob(III)alamin + 2 triphosphate + oxidized [electron-transfer flavoprotein] + 3 H(+) [RHEA:28671]

Sub-pathway: precorrin-2 from uroporphyrinogen III
Step 1 of 1: uroporphyrinogen-III C-methyltransferase (EC 2.1.1.107); precorrin-2 dehydrogenase (EC 1.3.1.76); sirohydrochlorin ferrochelatase (EC 4.99.1.4). Genes: cysG (SAMN05216289_11957, A0A1I4YSK2)
  uroporphyrinogen III + 2 S-adenosyl-L-methionine = precorrin-2 + 2 S-adenosyl-L-homocysteine + H(+) [RHEA:32459]
  precorrin-2 + NAD(+) = sirohydrochlorin + NADH + 2 H(+) [RHEA:15613]
  siroheme + 2 H(+) = sirohydrochlorin + Fe(2+) [RHEA:24360]
